D-alanine biosynthesis in Cupriavidus cauae

Class: Amino-acid biosynthesis. Proteins placed by automatic annotation (unreviewed entries).

Sub-pathway: D-alanine from L-alanine
Step 1 of 1: alanine racemase (EC 5.1.1.1). Genes: alr (F1599_15690, A0A5M8AGL8)
  L-alanine = D-alanine [RHEA:20249]
